N-acetylmuramate degradation in Virgisporangium ochraceum

Class: Amino-sugar metabolism. Proteins placed by automatic annotation (unreviewed entries).

Member: N-acetylmuramic acid 6-phosphate etherase (EC 4.2.1.126). Genes: murQ (Voc01_025350, A0A8J4EAP0)
  N-acetyl-D-muramate 6-phosphate + H2O = N-acetyl-D-glucosamine 6-phosphate + (R)-lactate [RHEA:26410]
